Cysteine and methionine metabolism in Frankia sp. (strain EAN1pec)
Subsystem of Path2Models BMID000000140588, a genome-scale metabolic model of Frankia sp. (strain EAN1pec). It holds 35 reactions and 63 genes.
The model assigns no subsystems; reactions are grouped by the KEGG pathway of their KEGG reaction, so a group may be only a fragment of its pathway. Arrows are two-way because the pipeline did not curate directions.

- H2O + L-cystathionine dizwitterion <-> homocysteine zwitterion + L-serine in the intracellular. L-serine hydro-lyase (adding homocysteine; L-cystathionine-forming) (EC 4.2.1.22), encoded by Franean1_6424 or MetaCyc_GHPI_5679_MONOMER or MetaCyc_GHPI_6458_MONOMER.
- L-methionine zwitterion + (6S)-5,6,7,8-tetrahydrofolate <-> homocysteine zwitterion + 5-methyltetrahydrofolate(2-) in the intracellular. 5-Methyltetrahydrofolate:L-homocysteine S-methyltransferase (EC 2.1.1.13, 2.1.1.14), encoded by Franean1_1643 or Franean1_3540 or MetaCyc_GHPI_1659_MONOMER or MetaCyc_GHPI_3515_MONOMER.
- H2O + L-cystathionine dizwitterion <-> homocysteine zwitterion + NH4(+) + pyruvate in the intracellular. L-cystathionine L-homocysteine-lyase (deaminating; pyruvate-forming) (EC 4.4.1.8), encoded by Franean1_6328 or MetaCyc_GHPI_6459_MONOMER.
- homocysteine zwitterion + 5-methyltetrahydropteroyltri-L-glutamate(4-) <-> tetrahydropteroyltri-L-glutamate(4-) + L-methionine zwitterion in the intracellular. 5-Methyltetrahydropteroyltri-L-glutamate:L-homocysteine S-methyltransferase (EC 2.1.1.14), encoded by Franean1_3540 or Franean1_1643 or MetaCyc_GHPI_1098_MONOMER or MetaCyc_GHPI_3515_MONOMER or MetaCyc_GHPI_3556_MONOMER.
- H2O + ATP + L-methionine zwitterion <-> diphosphate(3-) + S-adenosyl-L-methionine + phosphate in the intracellular. ATP:L-methionine S-adenosyltransferase (EC 2.5.1.6), encoded by Franean1_1716 or MetaCyc_GHPI_1732_MONOMER.
- H(+) + S-adenosyl-L-homocysteine + L-methionine zwitterion <-> homocysteine zwitterion + S-adenosyl-L-methionine in the intracellular. S-Adenosyl-L-methionine:L-homocysteine S-methyltransferase (EC 2.1.1.-, 2.1.1.10), encoded by Franean1_1643 or Franean1_3540.
- H(+) + S-adenosyl-L-methionine <-> CO(2) + S-adenosylmethioninaminium in the intracellular. S-adenosyl-L-methionine carboxy-lyase [(5-deoxy-5-adenosyl)(3-aminopropyl)methylsulfonium-forming] (EC 4.1.1.50), no gene assigned.
- H(+) + spermidine(3+) + 5'-S-methyl-5'-thioadenosine <-> putrescine + S-adenosylmethioninaminium in the intracellular. S-adenosylmethioninamine:putrescine 3-aminopropyltransferase (EC 2.5.1.16), encoded by Franean1_4694 or MetaCyc_GHPI_4709_MONOMER.
- H(+) + 5'-S-methyl-5'-thioadenosine + spermine(4+) <-> spermidine(3+) + S-adenosylmethioninaminium in the intracellular. S-adenosylmethioninamine:spermidine 3-aminopropyltransferase (EC 2.5.1.16, 2.5.1.22), encoded by Franean1_4694.
- H(+) + a DNA 5-methylcytosine + S-adenosyl-L-homocysteine <-> DNA-Cytosines + S-adenosyl-L-methionine in the intracellular. S-Adenosyl-L-methionine:DNA (cytosine-5-)-methyltransferase (EC 2.1.1.37), encoded by MetaCyc_GHPI_129_MONOMER or MetaCyc_GHPI_650_MONOMER or MetaCyc_GHPI_694_MONOMER or MetaCyc_GHPI_1233_MONOMER or MetaCyc_GHPI_1298_MONOMER or MetaCyc_GHPI_1566_MONOMER or MetaCyc_GHPI_1570_MONOMER or MetaCyc_GHPI_1803_MONOMER or MetaCyc_GHPI_1870_MONOMER or MetaCyc_GHPI_1910_MONOMER or MetaCyc_GHPI_2186_MONOMER or MetaCyc_GHPI_3370_MONOMER or MetaCyc_GHPI_3518_MONOMER or MetaCyc_GHPI_3525_MONOMER or MetaCyc_GHPI_3921_MONOMER or MetaCyc_GHPI_4056_MONOMER or MetaCyc_GHPI_4804_MONOMER or MetaCyc_GHPI_5130_MONOMER or MetaCyc_GHPI_5704_MONOMER or MetaCyc_GHPI_5718_MONOMER or MetaCyc_GHPI_5877_MONOMER or MetaCyc_GHPI_5945_MONOMER or MetaCyc_GHPI_6876_MONOMER or MetaCyc_GHPI_7293_MONOMER.
- S-adenosyl-L-homocysteine + H2O <-> homocysteine zwitterion + adenosine in the intracellular. S-Adenosyl-L-homocysteine hydrolase (EC 3.3.1.1), encoded by Franean1_0112 or Franean1_2821 or MetaCyc_GHPI_2841_MONOMER or MetaCyc_GHPI_4862_MONOMER or MetaCyc_GHPI_114_MONOMER.
- O-succinyl-L-homoserinate(1-) + hydrogen sulfide <-> homocysteine zwitterion + succinate(2-) in the intracellular. O4-succinyl-L-homoserine:hydrogen sulfide S-(3-amino-3-carboxypropyl)transferase (EC 2.5.1.-, 2.5.1.48, 4.2.99.9), encoded by Franean1_6425.
- H(+) + thioredoxin + trioxidosulfanidosulfate(1-) + O-acetyl-L-homoserine zwitterion <-> homocysteine zwitterion + thioredoxin disulfide + acetate + HSO(3)(-) in the intracellular. O-acetyl-L-homoserine acetate-lyase (L-homocysteine forming) (EC 2.5.1.49), encoded by Franean1_6425 or Franean1_4255 or Franean1_4257.
- acetate + L-cysteine zwitterion <-> O-acetyl-L-serine zwitterion + hydrogen sulfide in the intracellular. O3-acetyl-L-serine:hydrogen-sulfide 2-amino-2-carboxyethyltransferase (EC 2.5.1.47, 2.5.1.49, 2.5.1.65, 4.2.99.8), encoded by Franean1_5652 or MetaCyc_GHPI_5679_MONOMER.
- CoA + O-acetyl-L-serine zwitterion <-> acetyl-CoA(4-) + L-serine in the intracellular. acetyl-CoA:L-serine O-acetyltransferase (EC 2.3.1.30), encoded by Franean1_6429.
- CoA + O-acetyl-L-homoserine zwitterion <-> acetyl-CoA(4-) + L-homoserine zwitterion in the intracellular. Acetyl-CoA:L-homoserine O-acetyltransferase (EC 2.3.1.31), encoded by Franean1_4254 or MetaCyc_GHPI_4271_MONOMER.
- H(+) + NADH(2-) + L-aspartate 4-semialdehyde <-> L-homoserine zwitterion + NAD(+) in the intracellular. L-Homoserine:NAD+ oxidoreductase (EC 1.1.1.3), encoded by Franean1_1005.
- H(+) + L-aspartate 4-semialdehyde + NADPH <-> L-homoserine zwitterion + NADP(+) in the intracellular. L-homoserine:NADP+ oxidoreductase (EC 1.1.1.3), encoded by Franean1_1005 or MetaCyc_GHPI_1019_MONOMER.
- H(+) + 4-phosphonato-L-aspartic acid(2-) + NADPH <-> L-aspartate 4-semialdehyde + NADP(+) + phosphate in the intracellular. L-Aspartate-4-semialdehyde:NADP+ oxidoreductase (phosphorylating) (EC 1.2.1.11), encoded by Franean1_6574 or MetaCyc_GHPI_6611_MONOMER.
- H(+) + S-sulfo-L-cysteine + acetate <-> trioxidosulfanidosulfate(1-) + O-acetyl-L-serine zwitterion in the intracellular. O3-Acetyl-L-serine acetate-lyase (adding hydrogen sulfide) (EC 2.5.1.47, 2.5.1.48), encoded by Franean1_5652 or MetaCyc_GHPI_5679_MONOMER.
- pyruvate + trioxidosulfanidosulfate(1-) <-> 3-mercaptopyruvate + HSO(3)(-) in the intracellular. 3-Mercaptopyruvate:cyanide sulfurtransferase (EC 2.8.1.2), encoded by Franean1_2019 or Franean1_6169.
- H2O + L-cysteine zwitterion <-> H(+) + NH4(+) + pyruvate + hydrogen sulfide in the intracellular. L-Cysteine hydrogen-sulfide-lyase (deaminating; pyruvate-forming) (EC 4.1.99.1, 4.4.1.1, 4.4.1.8), encoded by Franean1_6328.
- O-acetyl-L-homoserine zwitterion + hydrogen sulfide <-> homocysteine zwitterion + acetate in the intracellular. O-acetyl-L-homoserine:hydrogen sulfide S-(3-amino-3-carboxypropyl)transferase (EC 2.5.1.49, 4.2.99.10, 4.2.99.8), encoded by Franean1_4255 or Franean1_4257 or Franean1_6425 or MetaCyc_GHPI_3515_MONOMER or MetaCyc_GHPI_4272_MONOMER or MetaCyc_GHPI_4274_MONOMER.
- H(+) + acetate + L-cystathionine dizwitterion <-> L-cysteine zwitterion + O-acetyl-L-homoserine zwitterion in the intracellular. O-Acetyl-L-homoserine succinate-lyase (adding cysteine) (EC 2.5.1.48, 2.5.1.49, 4.2.99.9), encoded by Franean1_6425.
- H(+) + succinate(2-) + L-cystathionine dizwitterion <-> L-cysteine zwitterion + O-succinyl-L-homoserinate(1-) in the intracellular. O-Succinyl-L-homoserine succinate-lyase (adding cysteine) (EC 2.5.1.48, 4.2.99.9), encoded by Franean1_6425 or MetaCyc_GHPI_6459_MONOMER.
- H(+) + 3-sulfino-L-alanine <-> dioxygen + L-cysteine zwitterion in the intracellular. L-Cysteine:oxygen oxidoreductase (EC 1.13.11.20), encoded by MetaCyc_GHPI_4996_MONOMER.
- H2O + L-cystathionine dizwitterion <-> NH4(+) + 2-oxobutanoate + L-cysteine zwitterion in the intracellular. L-cystathionine cysteine-lyase (deaminating; 2-oxobutanoate-forming) (EC 4.4.1.1), encoded by MetaCyc_GHPI_6459_MONOMER.
- H(+) + H2O + O-succinyl-L-homoserinate(1-) <-> 2 H(+) + NH4(+) + 2-oxobutanoate + succinate(2-) in the intracellular. O-Succinyl-L-homoserine succinate-lyase (deaminating; 2-oxobutanoate-forming) (EC 2.5.1.48, 4.2.99.9), encoded by Franean1_6425 or MetaCyc_GHPI_6459_MONOMER.
- H2O + L-cystine zwitterion <-> NH4(+) + pyruvate + 3-disulfanyl-L-alanine zwitterion in the intracellular. L-Cystine L-Cysteine-lyase (deaminating) (EC 4.4.1.1, 4.4.1.8), encoded by Franean1_6328.
- homocysteine zwitterion + betaine <-> N,N-dimethylglycine zwitterion + L-methionine zwitterion in the intracellular. Trimethylaminoacetate:L-homosysteine S-methyltransferase (EC 2.1.1.5), encoded by Franean1_1643 or Franean1_3540.
- homocysteine zwitterion + (S)-4,5-dihydroxypentane-2,3-dione <-> S-(5-deoxy-D-ribos-5-yl)-L-homocysteine zwitterion in the intracellular. S-(5-deoxy-D-ribos-5-yl)-L-homocysteine homocysteine-lyase [(4S)-4,5-dihydroxypentan-2,3-dione-forming] (EC 4.4.1.21), no gene assigned.
- adenine + S-(5-deoxy-D-ribos-5-yl)-L-homocysteine zwitterion <-> S-adenosyl-L-homocysteine + H2O in the intracellular. S-Adenosyl-L-homocysteine homocysteinylribohydrolase (EC 3.2.2.9), no gene assigned.
- ATP + L-aspartate(1-) <-> 4-phosphonato-L-aspartic acid(2-) + ADP in the intracellular. ATP:L-aspartate 4-phosphotransferase (EC 2.7.2.4), encoded by Franean1_6573 or MetaCyc_GHPI_6610_MONOMER.
- S-methyl-5-thio-alpha-D-ribose 1-phosphate(2-) <-> S-methyl-5-thio-D-ribulose 1-phosphate(2-) in the intracellular. 5-Methylthio-5-deoxy-D-ribose-1-phosphate ketol-isomerase (EC 5.3.1.23), no gene assigned.
- 2-oxoglutarate + L-cysteate(1-) <-> 3-sulfonatopyruvate(2-) + L-glutamate in the intracellular. L-cysteate:2-oxoglutarate aminotransferase (EC 2.6.1.1), encoded by MetaCyc_GHPI_6092_MONOMER.